7,8-dihydroneopterin triphosphate biosynthesis in Gelidibacter algens

Class: Cofactor biosynthesis. Proteins placed by automatic annotation (unreviewed entries).

Sub-pathway: 7,8-dihydroneopterin triphosphate from GTP
Step 1 of 1: GTP cyclohydrolase I (EC 3.5.4.16). Genes: folE (LX77_03011, A0A1A7QSE5), folE (LX77_00212, A0A1A7QWH1)
  GTP + H2O = 7,8-dihydroneopterin 3'-triphosphate + formate + H(+) [RHEA:17473]
